# Cell cycle organisation > DNA replication > maturation > ribonuclease H2 complex > subunit B

Organism: Calamus simplicifolius
Source: MapMan bin assignment (PLAZA 5.0)

Genes assigned to this bin (12):
CALSI_Maker00014487, CALSI_Maker00024717, CALSI_Maker00020393, CALSI_Maker00020390, CALSI_Maker00032018, CALSI_Maker00030983, CALSI_Maker00014488, CALSI_Maker00024673, CALSI_Maker00019851, CALSI_Maker00015364, CALSI_Maker00020392, CALSI_Maker00012876

Identifier: 13.2.4.1.2
Parent bin: Cell cycle organisation > DNA replication > maturation > ribonuclease H2 complex
